# felodipine pharmacokinetics pathway

Organism: Pan paniscus
Source: Rat Genome Database Pathway Ontology annotations
Evidence codes: ISO sequence orthology

The pathway of processing - absorption, distribution, metabolism or elimination - of felodipine. The drug is a calcium channel blocker used in the treatment of high blood pressure.  Genetic variations can result in changes in the availability of the drug.

Genes annotated directly (3):
- CACNA1C (calcium voltage-gated channel subunit alpha1 C): ISO from SMPDB
- CACNA2D2 (calcium voltage-gated channel auxiliary subunit alpha2delta 2): ISO from SMPDB
- CACNB1 (calcium voltage-gated channel auxiliary subunit beta 1): ISO from SMPDB

Identifier: PW:0002469
Parent terms: is a felodipine drug pathway
